Organism: Poseidonocella sedimentorum. Proteins placed by automatic annotation (unreviewed entries).

Sub-pathway: dTMP from thymine
Step 1 of 2: thymidine phosphorylase (EC 2.4.2.4); pyrimidine-nucleoside phosphorylase (EC 2.4.2.2). Genes: deoA (SAMN04515673_10870, A0A1I6E8K8)
  thymidine + phosphate = 2-deoxy-alpha-D-ribose 1-phosphate + thymine [RHEA:16037]

Pathway: dTMP biosynthesis via salvage pathway (pyrimidine metabolism) in Poseidonocella sedimentorum.
